Pathway: Notch signaling pathway - Camelus dromedarius (Arabian camel)
KEGG pathway cdk04330
Organism: Camelus dromedarius (Arabian camel) (Eukaryotes > Animals > Mammals > Artiodactyla)
Projected from a reference pathway through KEGG orthologs, so not all of it need apply to this organism.
Class: Environmental Information Processing > Signal transduction

## Interactions and regulation (reference wiring, genes placed by orthology)
- Key: -> activation, -| inhibition, => induced expression, =| repressed expression, --- binding, -+- dissociation, ..> indirect effect, -/- lost interaction, ... state change.
- MFNG/RFNG/LFNG -> NOTCH1 group (NOTCH1, NOTCH2, NOTCH3, NOTCH4) (inhibition)
- NOTCH1 group -> DTX2 group (DTX2, DTX3L, DTX4, DTX3, DTX1)
- NOTCH1 group is linked to RBPJL/RBPJ via Notch intracellular domain
- RBPJL/RBPJ => HES1/HES5; PTCRA; HEY1/HEY2/HEYL; NRARP
- RBPJL/RBPJ --- SNW1
- DLL3/DLL1/DLL4 -> NOTCH1 group
- JAG1/JAG2 -> NOTCH1 group (inhibition)
- ADAM17 -> NOTCH1 group
- NUMB/NUMBL -| NOTCH1 group
- ITCH -| NOTCH1 group (ubiquitination)
- the complex of APH1B/APH1A + PSEN1/PSEN2 + PSENEN + NCSTN -> NOTCH1 group
- the complex of EP300 group (EP300, CREBBP, KAT2B, KAT2A) + MAML3 group (MAML3, MAML2, MAML1, 116151573 [MAML]) -> RBPJL/RBPJ
- DVL3/DVL2/DVL1 -| NOTCH1 group
- SPEN -| RBPJL/RBPJ
- the complex of HDAC1/HDAC2 + CTBP2/CTBP1 -| RBPJL/RBPJ
- HES1 -| RBPJL/RBPJ
- the complex of HDAC1/HDAC2 + TLE3 group (TLE3, TLE4, TLE1, TLE2, TLE6, TLE7) -| RBPJL/RBPJ
- the complex of HDAC1/HDAC2 + CIRSR + NCOR2 -| RBPJL/RBPJ
- NRARP -| RBPJL/RBPJ
- ATXN1L/ATXN1 -| RBPJL/RBPJ

## Genes
- DVL3 (105085889): LOW QUALITY PROTEIN: segment polarity protein dishevelled homolog DVL-3 [K02353]
- DVL2 (105103047): segment polarity protein dishevelled [K02353]
- DVL1 (105105575): segment polarity protein dishevelled homolog DVL-1 isoform X1 [K02353]
- NOTCH1 (105105795): neurogenic locus notch homolog protein 1 [K02599]
- CTBP2 (105100296): C-terminal-binding protein 2 isoform X1 [K04496; EC 1.1.1.428]
- CTBP1 (105100854): C-terminal-binding protein 1 isoform X1 [K04496; EC 1.1.1.428]
- TLE3 (105087331): transducin-like enhancer protein 3 isoform X1 [K04497]
- TLE4 (105087418): transducin-like enhancer protein 4 isoform X1 [K04497]
- TLE1 (105096833): transducin-like enhancer protein 1 isoform X1 [K04497]
- TLE2 (105106042): transducin-like enhancer protein 2 isoform X1 [K04497]
- TLE6 (105106046): transducin-like enhancer protein 6 [K04497]
- TLE7 (116154956): transducin-like enhancer protein 7 [K04497]
- EP300 (105091909): histone acetyltransferase p300 [K04498; EC 2.3.1.48]
- CREBBP (105099829): CREB-binding protein [K04498; EC 2.3.1.48]
- PSEN1 (105086131): presenilin-1 isoform X1 [K04505; EC 3.4.23.-]
- PSEN2 (105099573): presenilin-2 isoform X1 [K04522; EC 3.4.23.-]
- ITCH (105084946): E3 ubiquitin-protein ligase Itchy homolog isoform X1 [K05632; EC 2.3.2.26]
- MFNG (105091974): beta-1,3-N-acetylglucosaminyltransferase manic fringe [K05948; EC 2.4.1.222]
- RFNG (105102217): beta-1,3-N-acetylglucosaminyltransferase radical fringe isoform X1 [K05948; EC 2.4.1.222]
- LFNG (105105769): beta-1,3-N-acetylglucosaminyltransferase lunatic fringe isoform X1 [K05948; EC 2.4.1.222]
- DLL3 (105093387): delta [K06051]
- DLL1 (105093899): delta [K06051]
- DLL4 (105096864): delta [K06051]
- JAG1 (105101195): jagged-1 [K06052]
- RBPJL (105087818): recombining binding protein suppressor of hairless-like protein isoform X1 [K06053]
- RBPJ (105096209): recombining binding protein suppressor of hairless isoform X3 [K06053]
- HES1 (105101259): transcription factor HES-1 [K06054]
- HES5 (116156867): LOW QUALITY PROTEIN: transcription factor HES-5 [K06055]
- PTCRA (105088647): pre T-cell antigen receptor alpha [K06056]
- NUMB (105086128): protein numb homolog isoform X1 [K06057]
- NUMBL (105093398): numb-like protein isoform X1 [K06057]
- DTX2 (105089642): probable E3 ubiquitin-protein ligase DTX2 isoform X3 [K06058; EC 2.3.2.27]
- DTX3L (105090340): E3 ubiquitin-protein ligase DTX3L [K06058; EC 2.3.2.27]
- DTX4 (105094966): E3 ubiquitin-protein ligase DTX4 isoform X1 [K06058; EC 2.3.2.27]
- DTX3 (105100337): probable E3 ubiquitin-protein ligase DTX3 isoform X1 [K06058; EC 2.3.2.27]
- DTX1 (105104944): LOW QUALITY PROTEIN: E3 ubiquitin-protein ligase DTX1 [K06058; EC 2.3.2.27]
- ADAM17 (105091236): disintegrin and metalloproteinase domain-containing protein 17 isoform X2 [K06059; EC 3.4.24.86]
- MAML3 (105087100): mastermind [K06061]
- MAML2 (105087190): mastermind [K06061]
- MAML1 (105100642): mastermind [K06061]
- 116151573: mastermind [K06061]
- KAT2B (105085150): histone acetyltransferase KAT2B [K06062; EC 2.3.1.48]
- KAT2A (105090504): LOW QUALITY PROTEIN: histone acetyltransferase KAT2A [K06062; EC 2.3.1.48]
- SNW1 (105086056): SNW domain-containing protein 1 [K06063]
- NCOR2 (105094353): nuclear receptor co-repressor 2 [K06065]
- CIRSR (105097563): CBF1 interacting corepressor [K06066]
- HDAC1 (105085792): histone deacetylase 1 [K06067; EC 3.5.1.98]
- HDAC2 (105099222): histone deacetylase 2 [K06067; EC 3.5.1.98]
- PSENEN (105088052): gamma-secretase subunit PEN-2 [K06170]
- NCSTN (105100135): nicastrin isoform X1 [K06171]
- APH1B (105101793): gamma-secretase subunit APH-1B [K06172]
- APH1A (105103177): gamma-secretase subunit APH-1A [K06172]
- HEY1 (105088532): hairy/enhancer-of-split related with YRPW motif protein 1 isoform X1 [K09091]
- HEY2 (105096317): hairy/enhancer-of-split related with YRPW motif protein 2 [K09091]
- HEYL (105103360): hairy/enhancer-of-split related with YRPW motif-like protein isoform X1 [K09091]
- NOTCH2 (105089487): neurogenic locus notch homolog protein 2 [K20994]
- NOTCH3 (105105157): neurogenic locus notch homolog protein 3 [K20995]
- NOTCH4 (105090858): neurogenic locus notch homolog protein 4 isoform X1 [K20996]
- JAG2 (105104858): jagged-2 [K21635]
- ATXN1L (105088473): ataxin-1-like [K23616]
- ATXN1 (105089106): LOW QUALITY PROTEIN: ataxin-1 [K23616]
- SPEN (105107066): Msx2-interacting protein [K25100]
- NRARP (105105104): Notch-regulated ankyrin repeat-containing protein [K26480]
